Organism: Gluconacetobacter diazotrophicus PA1 5 ATCC 49037, genome GCF_000021325.1 (Alphaproteobacteria); 10 of 18 orthologous groups of one pathway present.

- VirB2, Type IV secretion/DNA transfer system pilin VirB2/TrbC (COG3838): GDIA_RS04780 (WP_081434701.1, 122 aa), GDIA_RS05015 (WP_012553511.1, 108 aa), GDIA_RS14160 (WP_157864218.1, 103 aa)
- VirB4, Type IV secretion system ATPase VirB4 (COG3451): GDIA_RS04770 (WP_012553463.1, 813 aa), GDIA_RS05005 (WP_012553509.1, 808 aa), GDIA_RS14170 (WP_012554598.1, 812 aa)
- VirB9, Type IV secretion/DNA transfer system protein VirB9/TraO/TrbG/CagX (COG3504): GDIA_RS04750 (WP_012553459.1, 333 aa), GDIA_RS04980 (WP_012553504.1, 328 aa), GDIA_RS14195 (WP_012554603.1, 357 aa)
- VirB10, Type IV secretion/DNA transfer system protein VirB10/TraF (COG2948): GDIA_RS04745 (WP_012553458.1, 397 aa), GDIA_RS04975 (WP_012553503.1, 386 aa), GDIA_RS14200 (WP_012554604.1, 400 aa)
- VirD2, Type IV secretion/DNA transfer system DNA endonuclease (relaxase) VirD2 (COG3843): GDIA_RS04825 (WP_012553475.1, 579 aa), GDIA_RS05075 (WP_012553525.1, 584 aa), GDIA_RS05265 (WP_244455110.1, 601 aa), GDIA_RS07995 (WP_012222742.1, 579 aa), GDIA_RS08415 (WP_049762892.1, 209 aa), GDIA_RS08745 (WP_012553956.1, 584 aa), GDIA_RS14065 (WP_012554577.1, 579 aa)
- VirD4, Type IV secretion/DNA transfer system ATPase VirD4/TraG/TraD (COG3505): GDIA_RS04795 (WP_012553468.1, 666 aa), GDIA_RS05060 (WP_012553522.1, 660 aa), GDIA_RS08700 (WP_012553950.1, 660 aa), GDIA_RS14125 (WP_012554589.1, 660 aa)
- TraF, Type IV secretion/DNA transfer system protease TraF (COG4959): GDIA_RS04840 (WP_012553478.1, 209 aa), GDIA_RS05095 (WP_012553528.1, 180 aa), GDIA_RS08015 (WP_012553867.1, 201 aa), GDIA_RS14045 (WP_012554574.1, 181 aa)
- TrbD, Type IV secretion/DNA transfer system protein TrbD, VirB3/TrbD family (COG5268): GDIA_RS04775 (WP_012553464.1, 91 aa), GDIA_RS05010 (WP_012553510.1, 88 aa), GDIA_RS14165 (WP_012554597.1, 91 aa)
- TrbF, Type IV secretion/DNA transfer system protein TrbF, VirB8/TrbF family (COG3701): GDIA_RS04755 (WP_012553460.1, 227 aa), GDIA_RS04985 (WP_012553505.1, 226 aa), GDIA_RS14190 (WP_211205857.1, 227 aa)
- TrbL, Type IV secretion/DNA transfer system protein TrbL, VirB6//TrbL family (COG3846): GDIA_RS04760 (WP_012553461.1, 468 aa), GDIA_RS04990 (WP_012553506.1, 419 aa), GDIA_RS14185 (WP_012554601.1, 454 aa)
Not found in this genome: VirB1 (COG6031), VirB3 (COG3702), VirB5 (COG6032), VirB6 (COG3704), VirB7 (COG6033), VirB8 (COG3736), VirB11 (COG0630), VirJ (COG3946)

Pathway or system: Type IV secretion system.
